Triacylglycerol biosynthesis in Planobispora longispora

Class: Glycerolipid metabolism. Proteins placed by automatic annotation (unreviewed entries).

Member: diacylglycerol O-acyltransferase (EC 2.3.1.20). Genes: Plo01_65060 (A0A8J3RQS0), Plo01_65500 (A0A8J3RTX2), Plo01_67180 (A0A8J3RVG6), Plo01_46870 (A0A8J3W759)
  an acyl-CoA + a 1,2-diacyl-sn-glycerol = a triacyl-sn-glycerol + CoA [RHEA:10868]
